Carbohydrate metabolism > starch metabolism > granule initiation
Brassica oleracea, MapMan bin assignment (PLAZA 5.0)

Identifier: 3.2.1
Parent bin: Carbohydrate metabolism > starch metabolism
Child terms with annotated genes: Carbohydrate metabolism > starch metabolism > granule initiation > initiation factor (PTST2) (1); Carbohydrate metabolism > starch metabolism > granule initiation > initiation factor (PTST3) (1); Carbohydrate metabolism > starch metabolism > granule initiation > initiation factor (MRC/PII1) (1); Carbohydrate metabolism > starch metabolism > granule initiation > initiation factor (MFP1) (4)

Carbohydrate metabolism > starch metabolism > granule initiation > initiation factor (PTST2) (1):
- BolC5t31089H

Carbohydrate metabolism > starch metabolism > granule initiation > initiation factor (PTST3) (1):
- BolC9t60075H

Carbohydrate metabolism > starch metabolism > granule initiation > initiation factor (MRC/PII1) (1):
BolC1t00672H

Carbohydrate metabolism > starch metabolism > granule initiation > initiation factor (MFP1) (4):
BolC1t04793H, BolC1t04796H, BolC3t17082H, BolC5t33791H
